# Steroid biosynthesis - Vulpes lagopus (Arctic fox)
KEGG pathway vlg00100
Organism: Vulpes lagopus (Arctic fox) (Eukaryotes > Animals > Mammals > Carnivora)
Genes are placed on KEGG's reference pathway by orthology. The organism may not use every step.
Class: Metabolism > Lipid metabolism

## Cholesterol biosynthesis, FPP => cholesterol (module M00101, complete in this genome)
1. trans,trans-Farnesyl diphosphate => Presqualene diphosphate. 2 trans,trans-Farnesyl diphosphate <=> Diphosphate + Presqualene diphosphate (R00702, EC 2.5.1.21). Catalysed by farnesyl-diphosphate farnesyltransferase: FDFT1 (121496785).
2. Presqualene diphosphate => Squalene. Presqualene diphosphate + NADPH + H+ <=> Diphosphate + Squalene + NADP+ (R02872, EC 2.5.1.21). Catalysed by farnesyl-diphosphate farnesyltransferase: FDFT1.
3. Squalene => (S)-2,3-Epoxysqualene. Squalene + Oxygen + [Reduced NADPH---hemoprotein reductase] <=> (S)-2,3-Epoxysqualene + [Oxidized NADPH---hemoprotein reductase] + H2O (R02874, EC 1.14.14.17). Catalysed by squalene monooxygenase: SQLE (121499171).
4. (S)-2,3-Epoxysqualene <=> Lanosterol (R03199, EC 5.4.99.7). Catalysed by lanosterol synthase: LSS (121479453).
5. Lanosterol => 4,4-Dimethyl-5alpha-cholesta-8,14,24-trien-3beta-ol. Lanosterol + 3 [Reduced NADPH---hemoprotein reductase] + 3 Oxygen <=> 4,4-Dimethyl-5alpha-cholesta-8,14,24-trien-3beta-ol + Formate + 3 [Oxidized NADPH---hemoprotein reductase] + 4 H2O (R05640, EC 1.14.14.154). Catalysed by sterol 14alpha-demethylase: 121475156.
6. 4,4-Dimethyl-5alpha-cholesta-8,14,24-trien-3beta-ol => 14-Demethyllanosterol. 14-Demethyllanosterol + NADP+ <=> 4,4-Dimethyl-5alpha-cholesta-8,14,24-trien-3beta-ol + NADPH + H+ (R05639, EC 1.3.1.70). Catalysed by Delta14-sterol reductase: TM7SF2 (121501778); Delta14-sterol reductase (lamin-B receptor): LBR (121496000).
7. 14-Demethyllanosterol => 4alpha-Methylzymosterol-4-carboxylate. 14-Demethyllanosterol + 6 Ferrocytochrome b5 + 3 Oxygen + 6 H+ <=> 4alpha-Methylzymosterol-4-carboxylate + 6 Ferricytochrome b5 + 4 H2O (R07509, EC 1.14.18.9). Catalysed by methylsterol monooxygenase: MSMO1 (121481576), 121481939, 121483202, 121485237, 121501741.
8. 4alpha-Methylzymosterol-4-carboxylate => 3-Keto-4-methylzymosterol. 4alpha-Methylzymosterol-4-carboxylate + NADP+ <=> 3-Keto-4-methylzymosterol + NADPH + H+ + CO2 (R07494, EC 1.1.1.170). Catalysed by sterol-4alpha-carboxylate 3-dehydrogenase (decarboxylating): NSDHL (121483462).
9. 3-Keto-4-methylzymosterol => 4alpha-Methylzymosterol. 3-Keto-4-methylzymosterol + NADPH + H+ <=> 4alpha-Methylzymosterol + NADP+ (R07495, EC 1.1.1.270). Catalysed by 17beta-estradiol 17-dehydrogenase / 3beta-hydroxysteroid 3-dehydrogenase: HSD17B7 (121501279).
10. 4alpha-Methylzymosterol => 4alpha-Carboxy-5alpha-cholesta-8,24-dien-3beta-ol. 4alpha-Methylzymosterol + 6 Ferrocytochrome b5 + 3 Oxygen + 6 H+ <=> 4alpha-Carboxy-5alpha-cholesta-8,24-dien-3beta-ol + 6 Ferricytochrome b5 + 4 H2O (R12403, EC 1.14.18.9). Catalysed by methylsterol monooxygenase: MSMO1, 121481939, 121483202, 121485237, 121501741.
11. 4alpha-Carboxy-5alpha-cholesta-8,24-dien-3beta-ol => Zymosterone. 4alpha-Carboxy-5alpha-cholesta-8,24-dien-3beta-ol + NADP+ <=> Zymosterone + NADPH + H+ + CO2 (R12404, EC 1.1.1.170). Catalysed by sterol-4alpha-carboxylate 3-dehydrogenase (decarboxylating): NSDHL.
12. Zymosterone => Zymosterol. Zymosterone + NADPH + H+ <=> Zymosterol + NADP+ (R12405, EC 1.1.1.270). Catalysed by 17beta-estradiol 17-dehydrogenase / 3beta-hydroxysteroid 3-dehydrogenase: HSD17B7.
13. Zymosterol <=> 5alpha-Cholest-8-en-3beta-ol. Zymosterol + NADPH + H+ <=> 5alpha-Cholest-8-en-3beta-ol + NADP+ (R07498, EC 1.3.1.72). Catalysed by Delta24-sterol reductase: DHCR24 (121500401).
14. 5alpha-Cholest-8-en-3beta-ol => Lathosterol. Lathosterol <=> 5alpha-Cholest-8-en-3beta-ol (R03353, EC 5.3.3.5). Catalysed by cholestenol Delta-isomerase: EBP (121482294), 121493673.
15. Lathosterol => 7-Dehydrocholesterol. Lathosterol + 2 Ferrocytochrome b5 + Oxygen + 2 H+ <=> 7-Dehydrocholesterol + 2 Ferricytochrome b5 + 2 H2O (R07215, EC 1.14.19.20). Catalysed by Delta7-sterol 5-desaturase: SC5D (121500224).
16. 7-Dehydrocholesterol => Cholesterol. Cholesterol + NAD+ <=> 7-Dehydrocholesterol + NADH + H+ (R01451, EC 1.3.1.21). Catalysed by 7-dehydrocholesterol reductase: DHCR7 (121472135). Alternatively: Cholesterol + NADP+ <=> 7-Dehydrocholesterol + NADPH + H+ (R01456, EC 1.3.1.21). Catalysed by 7-dehydrocholesterol reductase: DHCR7.

## Cholecalciferol biosynthesis (module M00103, complete in this genome)
1. 7-Dehydrocholesterol => Vitamin D3. 7-Dehydrocholesterol + hn <=> Vitamin D3 (R03311). Non-enzymatic.
2. Vitamin D3 => Calcidiol. Calcidiol + [Oxidized NADPH---hemoprotein reductase] + H2O <=> Vitamin D3 + [Reduced NADPH---hemoprotein reductase] + Oxygen (R03611, EC 1.14.14.24). Catalysed by vitamin D 25-hydroxylase: 121476561.
3. Calcidiol => Calcitriol. Calcidiol + 2 Reduced adrenal ferredoxin + 2 H+ + Oxygen <=> Calcitriol + Oxidized adrenal ferredoxin + H2O (R03610, EC 1.14.15.18). Catalysed by calcidiol 1-monooxygenase (25-hydroxyvitamin D3 1alpha-hydroxylase): 121491053.

## Further reactions
  Obtusifoliol => 4alpha-Methyl-5alpha-ergosta-8,14,24(28)-trien-3beta-ol. Obtusifoliol + 3 [Reduced NADPH---hemoprotein reductase] + 3 Oxygen <=> 4alpha-Methyl-5alpha-ergosta-8,14,24(28)-trien-3beta-ol + Formate + 3 [Oxidized NADPH---hemoprotein reductase] + 4 H2O (R05731, EC 1.14.14.154). Catalysed by sterol 14alpha-demethylase: 121475156.
  4alpha-Methyl-5alpha-ergosta-8,14,24(28)-trien-3beta-ol => 4alpha-Methylfecosterol. 4alpha-Methyl-5alpha-ergosta-8,14,24(28)-trien-3beta-ol + NADPH + H+ <=> 4alpha-Methylfecosterol + NADP+ (R07483, EC 1.3.1.70). Catalysed by Delta14-sterol reductase: TM7SF2.
  4alpha-Methylfecosterol <=> 24-Methylenelophenol (R07484, EC 5.3.3.5). Catalysed by cholestenol Delta-isomerase: EBP, 121493673.
  Delta7-Avenasterol => 5-Dehydroavenasterol. Delta7-Avenasterol + 2 Ferrocytochrome b5 + Oxygen + 2 H+ <=> 5-Dehydroavenasterol + 2 Ferricytochrome b5 + 2 H2O (R07486, EC 1.14.19.20). Catalysed by Delta7-sterol 5-desaturase: SC5D.
  5-Dehydroavenasterol <=> Isofucosterol (R07487, EC 1.3.1.21). Catalysed by 7-dehydrocholesterol reductase: DHCR7.
  Isofucosterol => beta-Sitosterol. Isofucosterol + NADPH + H+ <=> beta-Sitosterol + NADP+ (R07488, EC 1.3.1.-). Catalysed by Delta24-sterol reductase: DHCR24.
  Episterol => 5-Dehydroepisterol. Episterol + 2 Ferrocytochrome b5 + Oxygen + 2 H+ <=> 5-Dehydroepisterol + 2 Ferricytochrome b5 + 2 H2O (R07491, EC 1.14.19.20). Catalysed by Delta7-sterol 5-desaturase: SC5D.
  5-Dehydroepisterol <=> 24-Methylenecholesterol (R07492, EC 1.3.1.21). Catalysed by 7-dehydrocholesterol reductase: DHCR7.
  24-Methylenecholesterol => Campesterol. 24-Methylenecholesterol + NADPH + H+ <=> Campesterol + NADP+ (R07493, EC 1.3.1.-). Catalysed by Delta24-sterol reductase: DHCR24.
  Episterol => 5,7,24(28)-Ergostatrienol. Episterol + 2 Ferrocytochrome b5 + Oxygen + 2 H+ <=> 5,7,24(28)-Ergostatrienol + 2 Ferricytochrome b5 + 2 H2O (R07505). Catalysed by Delta7-sterol 5-desaturase: SC5D.
  24-Methylenecholesterol => 24-epi-Campesterol. 24-Methylenecholesterol + NADPH + H+ <=> 24-epi-Campesterol + NADP+ (R11096, EC 1.3.1.-). Catalysed by Delta24-sterol reductase: DHCR24.
  Lanosterol <=> 24,25-Dihydrolanosterol. Lanosterol + NADPH + H+ <=> 24,25-Dihydrolanosterol + NADP+ (R03689, EC 1.3.1.72). Catalysed by Delta24-sterol reductase: DHCR24.
  Lanosterol => 4,4-Dimethyl-5alpha-cholesta-8,14,24-trien-3beta-ol. Lanosterol + 6 Reduced ferredoxin + 6 H+ + 3 Oxygen <=> 4,4-Dimethyl-5alpha-cholesta-8,14,24-trien-3beta-ol + Formate + 6 Oxidized ferredoxin + 4 H2O (R12323, EC 1.14.15.36). Catalysed by sterol 14alpha-demethylase: 121475156.
  14-Demethyllanosterol <=> 4,4-Dimethyl-5alpha-cholesta-8-en-3beta-ol. 14-Demethyllanosterol + NADPH + H+ <=> 4,4-Dimethyl-5alpha-cholesta-8-en-3beta-ol + NADP+ (R07499, EC 1.3.1.72). Catalysed by Delta24-sterol reductase: DHCR24.
  Zymosterol <=> 5alpha-Cholesta-7,24-dien-3beta-ol (R04804, EC 5.3.3.5). Catalysed by cholestenol Delta-isomerase: EBP, 121493673.
  7-Dehydrodesmosterol <=> 7-Dehydrocholesterol. 7-Dehydrodesmosterol + NADPH + H+ <=> 7-Dehydrocholesterol + NADP+ (R07507, EC 1.3.1.72). Catalysed by Delta24-sterol reductase: DHCR24.
  Lathosterol <=> 5alpha-Cholesta-7,24-dien-3beta-ol. Lathosterol + NADP+ <=> 5alpha-Cholesta-7,24-dien-3beta-ol + NADPH + H+ (R05703, EC 1.3.1.72). Catalysed by Delta24-sterol reductase: DHCR24.
  Cholesterol <=> Desmosterol. Cholesterol + NADP+ <=> Desmosterol + H+ + NADPH (R01457, EC 1.3.1.72). Catalysed by Delta24-sterol reductase: DHCR24.
  Cholesterol <=> Cholesterol ester. Acyl-CoA + Cholesterol <=> CoA + Cholesterol ester (R01461, EC 2.3.1.26). Catalysed by sterol O-acyltransferase: SOAT2 (121480399), SOAT1 (121494712).
  Cholesterol ester => Cholesterol. Cholesterol ester + H2O <=> Cholesterol + Fatty acid (R01462, EC 3.1.1.13). Catalysed by lysosomal acid lipase/cholesteryl ester hydrolase: LIPA (121475527); bile salt-stimulated lipase: CEL (121473911).
  Calcidiol => Secalciferol. Calcidiol + 2 Reduced adrenal ferredoxin + 2 H+ + Oxygen <=> Secalciferol + 2 Oxidized adrenal ferredoxin + H2O (R09516, EC 1.14.15.16). Catalysed by vitamin D3 24-hydroxylase: 121477768.
  Calcitriol => Calcitetrol. Calcitriol + 2 Reduced adrenal ferredoxin + 2 H+ + Oxygen <=> Calcitetrol + 2 Oxidized adrenal ferredoxin + H2O (R09515, EC 1.14.15.16). Catalysed by vitamin D3 24-hydroxylase: 121477768.

## Modules complete in this genome
  Cholecalciferol biosynthesis (M00103)
  Cholesterol biosynthesis, FPP => cholesterol (M00101)
